Organism: Vitis vinifera
Source: GrapeCyc enzyme list, placed on PMN pathways by enzyme name (computationally predicted pathway/genome database)

Reaction steps:
1. a phosphatidylcholine + a 1,2-diacyl-sn-glycerol => a 1,2-diacyl-sn-glycerol + a phosphatidylcholine (EC 2.7.8)
   no enzyme is linked to this step in the database
2. a phosphatidylcholine + CMP + H+ => a 1,2-diacyl-sn-glycerol + CDP-choline (EC 2.7.8.2)
   enzyme: diacylglycerol cholinephosphotransferase, encoded by Vitvi01g01346, Vitvi09g00618

Genes (2): Vitvi01g01346, Vitvi09g00618

Pathway name: diacylglycerol biosynthesis (PUFA enrichment in oilseed)

Identifier: PWY-6804
Pathway class: Fatty Acid and Lipid Biosynthesis
Linked pathways: a phosphatidylcholine -> phospholipid desaturation; a 1,2-diacyl-sn-glycerol -> diacylglycerol and triacylglycerol biosynthesis
Evidence in the reference record: experimental
References: PMID 19833868

Summary (from the reference record of this pathway):
Triacyglycerols (TAG) from vegetable oils are a major source of essential fatty acids in human diet, namely polyunsaturated fatty acids (PUFA) linoleate (18:2) and linolenate (18:3). In oilseeds, TAG is synthesized via the Kennedy pathway, where the precursor diacylglycerol (DAG) is de novo synthesized from glycerol-3-phosphate. In addition to the Kennedy pathway, there are several other paths supplying DAG for TAG biosynthesis during seed development in plants [PMID 19329563]. Since further desaturation of 18:1 to form 18:2 and 18:3 occurs mainly in phosphatidylcholine (PC, see phospholipid desaturation), together, these alternative paths in converting PC to DAG can provide enrichment of the PUFA content in TAG. 1) reverse reaction of CDP-choline:1,2-diacylglycerol cholinephosphotransferase (CPT, 2.7.8.2) Radio tracer studies using microsomes isolated from developing safflower cotyledons indicated that CPT catalyzes a reversible exchange of diacylglycerol moieties between pools of PC and DAG. The maximum activity of CPT coincides with the maximum rate of accumulation of PC and TAG. It is very plausible that the releasing of PUFA-contained DAG from PC, catalyzed by the reverse activity of CPT, may contribute to the enrichment of PUFA in TAG. 2) phosphatidylcholine:diacylglycerol cholinephosphotransferase A novel enzyme was recently isolated from Arabidopsis [PMID 19833868]. The Arabidopsis phosphatidylcholine:diacylglycerol cholinephosphotransferase, encoded by ROD1, catalyzes the transfer of phosphocholine head group from PC to DAG. The interconversion of PC and DAG catalyzed by ROD1 provides a major route through which 18:1 (in DAG) enters PC for further desaturation, and in turn the PUFAs 18:2 and 18:3 (in PC) re-enter to the DAG pool for TAG biosynthesis. Arabidopsis ROD1 mutants had a 40% reduction of 18:2 and 18:3 in the seed TAG. It was postulated that a phospholipase C (3.1.4.3) activity may also generate DAG for TAG synthesis. However no such activity has been reported in developing seeds [PMID 19329563]. Besides the paths depicted here, an acyl editing mechanism also exists that can further enrich PUFA in oilseed TAG [PMID 19329563].
